Organism: Ziziphus jujuba. Proteins placed by automatic annotation (unreviewed entries).

Sub-pathway: agmatine from L-arginine
Step 1 of 1: arginine decarboxylase (EC 4.1.1.19). Genes: LOC107426702 (A0A6P4A8W3)
  L-arginine + H(+) = agmatine + CO2 [RHEA:17641]

Pathway: agmatine biosynthesis (amine and polyamine biosynthesis) in Ziziphus jujuba.
